One subsystem of AGORA2 Metakosakonia massiliensis JC163, a genome-scale metabolic model of Metakosakonia massiliensis JC163, version 2.01: 9 reactions and 9 genes.
Reactions are grouped by the subsystem they have in other AGORA2 strains.

1. 4-amino-5-hydroxymethyl-2-methylpyrimidine synthetase
   5-amino-1-(5-phospho-D-ribosyl)imidazole + H2O -> 4-Amino-5-hydroxymethyl-2-methylpyrimidine + glycolaldehyde + 0.5 O2 + phosphate  (cytoplasm)
   Genes: Metakosakonia_massiliensis_JC163.RAST.CDS.4935

2. hydroxymethylpyrimidine kinase (ATP), EC 2.7.1.49
   4-Amino-5-hydroxymethyl-2-methylpyrimidine + ATP -> 4-Amino-2-methyl-5-phosphomethylpyrimidine + ADP + H+  (cytoplasm)
   Genes: Metakosakonia_massiliensis_JC163.RAST.CDS.432

3. phosphomethylpyrimidine kinase, EC 2.7.4.7
   4-Amino-2-methyl-5-phosphomethylpyrimidine + ATP -> 2-Methyl-4-amino-5-hydroxymethylpyrimidine diphosphate + ADP  (cytoplasm)
   Genes: Metakosakonia_massiliensis_JC163.RAST.CDS.432

4. thiamine-phosphate diphosphorylase, EC 2.5.1.3
   2-Methyl-4-amino-5-hydroxymethylpyrimidine diphosphate + 4-Methyl-5-(2-phosphoethyl)-thiazole + H+ -> Diphosphate + Thiamin monophosphate  (cytoplasm)
   Genes: Metakosakonia_massiliensis_JC163.RAST.CDS.4934

5. thiamine-phosphate kinase, EC 2.7.4.16
   ATP + Thiamin monophosphate -> ADP + Thiamine diphosphate  (cytoplasm)
   Genes: Metakosakonia_massiliensis_JC163.RAST.CDS.4394

6. 4-amino-2-methyl-5-phosphomethylpyrimidine synthetase
   5-amino-1-(5-phospho-D-ribosyl)imidazole + H2O + NAD+ -> 4-Amino-2-methyl-5-phosphomethylpyrimidine + 2 Formate + 3 H+ + NADH  (cytoplasm)

7. hydroxyethylthiazole kinase, EC 2.7.1.50
   4-Methyl-5-(2-hydroxyethyl)-thiazole + ATP -> 4-Methyl-5-(2-phosphoethyl)-thiazole + ADP + H+  (cytoplasm)
   Genes: Metakosakonia_massiliensis_JC163.RAST.CDS.431

8. thiazole phosphate synthesis
   ATP + L-cysteine + 1-deoxy-D-xylulose 5-phosphate + L-tyrosine -> 4-Hydroxy-benzyl alcohol + 4-Methyl-5-(2-phosphoethyl)-thiazole + L-alanine + AMP + CO2 + H2O + H+ + Diphosphate  (cytoplasm)
   Genes: Metakosakonia_massiliensis_JC163.RAST.CDS.4933 and unknown genes and Metakosakonia_massiliensis_JC163.RAST.CDS.4931 and Metakosakonia_massiliensis_JC163.RAST.CDS.4932

9. thiamine kinase, EC 2.7.1.89
   ATP + Thiamin -> ADP + H+ + Thiamin monophosphate  (cytoplasm)
   Genes: Metakosakonia_massiliensis_JC163.RAST.CDS.1571

Subsystem: Thiamine metabolism